Organism: Triticum turgidum
Source: MapMan bin assignment (PLAZA 5.0)

Genes assigned to this bin (2):
- TRITD3Av1G039020
- TRITD3Bv1G047920

MapMan bin: Photosynthesis > photophosphorylation > photosystem II > assembly > assembly factor (LPA1)
Identifier: 1.1.1.3.1
Parent bin: Photosynthesis > photophosphorylation > photosystem II > assembly
